Organism: Mus musculus (translated from human by orthology)
Evidence: text mining, prediction, high-throughput screens or automatic expansion of pathway diagrams; not curated as such by hand

Text-mined or predicted regulation:
Bhlhe40 (Class E basic helix-loop-helix protein 40) induces transcription of [this gene product] [ExTRI; PMID 15066123]
Bhlhe41 (Class E basic helix-loop-helix protein 41) induces transcription of [this gene product] [ExTRI; PMID 15066123]
Crem (cAMP-responsive element modulator) represses transcription of [this gene product] [ExTRI, GEREDB; PMID 18775413]
Jun (Transcription factor Jun) induces transcription of [this gene product] [ExTRI; PMID 16123160]
Onecut1 (Hepatocyte nuclear factor 6) induces transcription of [this gene product] [ExTRI; PMID 20967225]
Sp1 induces transcription of [this gene product] [ExTRI; PMID 12145339]
Transcription factors without a cited paper, each regulates transcription of [this gene product]: Ctcf, E2f4, Egr1, Esr1, Foxa1, Gata3, Hnf4a, Tfap2c [PAZAR, DoRothEA confidence D]; Esr2 [ReMap, DoRothEA confidence D]

Target: Cyp51a1
Identifier: Q8K0C4
Protein name: Lanosterol 14-alpha demethylase